# DNA replication - Pseudomonas oryziphila
KEGG pathway pory03030
Organism: Pseudomonas oryziphila (Prokaryotes > Bacteria > other Gammaproteobacteria > Pseudomonas)
Derived from the reference map by orthology, which does not show that the pathway is active here.
Class: Genetic Information Processing > Replication and repair

Genes
  EJA05_19140: DNA polymerase III subunit epsilon [K02342; EC 2.7.7.7]
  EJA05_01915: 3'-5' exonuclease [K02342; EC 2.7.7.7]
  EJA05_21970: DNA polymerase III subunit alpha [K02337; EC 2.7.7.7]
  EJA05_19705: DNA polymerase III subunit gamma/tau [K02343; EC 2.7.7.7]
  EJA05_08165: DNA polymerase III subunit delta' [K02341; EC 2.7.7.7]
  EJA05_03365: DNA polymerase III subunit delta [K02340; EC 2.7.7.7]
  EJA05_22645: DNA polymerase III subunit chi [K02339; EC 2.7.7.7]
  EJA05_00010: DNA polymerase III subunit beta [K02338; EC 2.7.7.7]
  dnaB (EJA05_21110): replicative DNA helicase [K02314; EC 5.6.2.3]
  dnaB (EJA05_25380): replicative DNA helicase [K02314; EC 5.6.2.3]
  EJA05_16475: replicative DNA helicase [K02314; EC 5.6.2.3]
  EJA05_02165: DNA primase [K02316; EC 2.7.7.101]
  EJA05_17580: single-stranded DNA-binding protein [K03111]
  EJA05_21165: single-stranded DNA-binding protein [K03111]
  ssb (EJA05_02700): single-stranded DNA-binding protein [K03111]
  EJA05_19145: ribonuclease HI [K03469; EC 3.1.26.4]
  EJA05_21975: ribonuclease HII [K03470; EC 3.1.26.4]
  polA (EJA05_00405): DNA polymerase I [K02335; EC 2.7.7.7]
  ligA (EJA05_19740): NAD-dependent DNA ligase LigA [K01972; EC 6.5.1.2]
  ligB (EJA05_25845): NAD-dependent DNA ligase LigB [K01972; EC 6.5.1.2]
